Tetrahydrofolate biosynthesis in Campylobacter jejuni subsp. jejuni NCTC 11168 = ATCC 700819

Class: Cofactor biosynthesis. Proteins placed by automatic annotation (unreviewed entries).

Other members. Genes: folC (Cj1088c, Q0P9G6)
